Organism: Beta vulgaris
Source: MapMan bin assignment (PLAZA 5.0)

Genes assigned to this bin (2):
- EL10Ac3g06508
- EL10Ac3g06773

MapMan bin: Amino acid metabolism > biosynthesis > aspartate family > aspartate-derived amino acids > methionine > salvage pathway > acireductone dioxygenase (ARD)
Identifier: 4.1.2.2.6.4.5
Parent bin: Amino acid metabolism > biosynthesis > aspartate family > aspartate-derived amino acids > methionine > salvage pathway
